2751154.3 (emmamglass/ProbioticsAndWomensHealth): Glycolysis / Gluconeogenesis
Organism: Solibaculum mannosilyticum
23 reactions and 44 genes.
The model file names no subsystems; reactions are grouped by the subsystem or pathway that their identifiers have in BiGG, VMH, KEGG or MetaCyc, so a group may be only a fragment of its pathway.
Identifiers like bfr:BF1290 are KEGG genes, often of other species, which seem to stand in for this genome's matching genes.

reaction | equation | compartment | EC | gene rule | PMID
ALCOHOL-DEHYDROG-RXN | Ethanol + NAD <=> Acetaldehyde + NADH + H+ | cytosol | 1.1.1.1, 1.1.1.71 | bfr:BF1290 or hsc:HVS_14125 or cpy:Cphy_3925 | -
3-PGK | 3-Phosphoglycerate + ATP <=> 1,3-Bisphospho-D-glycerate + ADP | cytosol | 2.7.2.3 | dsd:GD606_04755 or cth:Cthe_0138 | -
3-phosphoglyceraldehyde dehydrogenase | NAD + Phosphate + Glyceraldehyde3-phosphate <=> NADH + H+ + 1,3-Bisphospho-D-glycerate | cytosol | 1.2.1.12, 1.2.1.59 | ccel:CCDG5_0448 | -
ATP:alpha-D-glucose 6-phosphotransferase | ATP + ALPHA-D-GLUCOSE <=> 6-O-phosphonato-alpha-D-glucopyranose + ADP + H+ | cytosol | 2.7.1.1, 2.7.1.2 | tau:Tola_1900 or cth:Cthe_2938 or gym:GYMC10_4090 or pbh:AAW51_3022 or plw:D5F53_09795 or rhoz:GXP67_30270 | -
RXN-6182 | 6-O-phosphonato-alpha-D-glucopyranose <=> 6-O-phosphonato-beta-D-fructofuranose | cytosol | 5.3.1.9 | ccel:CCDG5_1391 | -
6-phosphofructokinase | ATP + 6-O-phosphonato-beta-D-fructofuranose <=> ADP + H+ + 1,6-di-O-phosphonato-beta-D-fructofuranose | cytosol | 2.7.1.11 | eha:Ethha_1347 or ral:Rumal_1631 | -
1,6-Diphosphofructose aldolase | 1,6-di-O-phosphonato-beta-D-fructofuranose <=> Glycerone-phosphate + Glyceraldehyde3-phosphate | cytosol | 4.1.2.13 | bpro:PMF13cell1_02174 or capr:EQM14_00460 | -
Triosephosphate Isomerase | Glyceraldehyde3-phosphate <=> Glycerone-phosphate | cytosol | 5.3.1.1 | rbp:B6259_09110 | -
D-fructose 1,6-diphosphatase | H2O + 1,6-di-O-phosphonato-beta-D-fructofuranose <=> Phosphate + 6-O-phosphonato-beta-D-fructofuranose | cytosol | 3.1.3.11 | eha:Ethha_1966 | -
Aldose 1-epimerase | D-Glucose <=> beta-D-Glucose | cytosol | 5.1.3.3 | synp:Syn7502_02178 | -
Glucokinase | beta-D-Glucose + ATP <=> beta-D-Glucose 6-phosphate + ADP + H+ | cytosol | 2.7.1.1, 2.7.1.2 | tau:Tola_1900 or cth:Cthe_2938 or gym:GYMC10_4090 or pbh:AAW51_3022 or plw:D5F53_09795 or rhoz:GXP67_30270 | -
Glucose-6-Phosphate Isomerase | D-glucose-6-phosphate <=> beta-D-Glucose 6-phosphate | cytosol | 5.1.3.15, 5.3.1.9 | ccel:CCDG5_1391 | -
Glucose-6-Phosphate Isomerase | beta-D-Glucose 6-phosphate <=> D-fructose-6-phosphate | cytosol | 5.3.1.9 | ccel:CCDG5_1391 | -
Acetyl-Coa Synthetase | ATP + CoA + Acetate => PPi + AMP + Acetyl-CoA + H+ | cytosol | 6.2.1.1 | ccel:CCDG5_0936 or rch:RUM_09930 | -
pyruvate synthase | Pyruvate + 2 Oxidizedferredoxin + CoA <=> 2 Reducedferredoxin + CO2 + Acetyl-CoA + H+ | cytosol | 1.2.7.-, 1.2.7.1 | ruk:A4V00_00605 or cex:CSE_15800 or mel:Metbo_2408 or eha:Ethha_2733 or ccel:CCDG5_0636 or mer:MMINT_08430 | -
Phosphoglucomutase | Glucose-1-phosphate <=> D-glucose-6-phosphate | cytosol | 5.4.2.2, 5.4.2.5 | salx:SALLE_v1c03860 or ral:Rumal_2924 | -
Itp:Oxaloacetate Carboxy-Lyase (Adding Itp; Phosphoenolpyruvate-Forming) | Oxaloacetate + ITP => CO2 + Phosphoenolpyruvate + IDP | cytosol | 4.1.1.32 | capr:EQM14_15440 | -
ATP:pyruvate 2-O-phosphotransferase | ADP + Phosphoenolpyruvate + H+ <=> ATP + Pyruvate | cytosol | 2.7.1.40 | rbp:B6259_02340 | -
pyruvate dehydrogenase E1 component alpha subunit | Pyruvate + TPP + H+ => CO2 + 2-Hydroxyethyl-ThPP | cytosol | 1.2.4.1, 2.2.1.6, 4.1.1.1 | ruj:E5Z56_00730 or dol:Dole_2038 or ruj:E5Z56_05035 or rbp:B6259_09740 or tta:Theth_0199 | -
(S)-Lactate:NAD+ oxidoreductase | L-Lactate + NAD <=> NADH + Pyruvate + H+ | cytosol | 1.1.1.27 | tbe:Trebr_2038 or ccl:Clocl_1449 | -
14-3-2-protein | 2-Phospho-D-glycerate <=> H2O + Phosphoenolpyruvate | cytosol | 4.2.1.11 | blab:EYS05_12405 | -
Gtp:Oxaloacetate Carboxy-Lyase (Adding Gtp;Phosphoenolpyruvate-Forming) | Oxaloacetate + GTP <=> CO2 + GDP + Phosphoenolpyruvate | cytosol | 4.1.1.32 | capr:EQM14_15440 | -
2-Phospho-D-glycerate 2,3-phosphomutase | 3-Phosphoglycerate <=> 2-Phospho-D-glycerate | cytosol | 5.4.2.1, 5.4.2.11, 5.4.2.12 | ccl:Clocl_2260 or fpla:A4U99_10135 or ccel:CCDG5_1183 or eha:Ethha_1382 | -